# Glycolysis / Gluconeogenesis - Streptomyces boninensis TBRC7755
KEGG pathway sbon00010
Organism: Streptomyces boninensis TBRC7755
The steps and any description are KEGG's general ones. This genome's genes are matched to them by orthology.
Only part of this genome's gene assignments is listed here.
Class: Metabolism > Carbohydrate metabolism

Reactions
  alpha-D-Glucose => alpha-D-Glucose 6-phosphate. Polyphosphate + alpha-D-Glucose <=> Polyphosphate + alpha-D-Glucose 6-phosphate (R02189, EC 2.7.1.63). Catalysed by polyphosphate glucokinase: ppgK (ACNNMR_02780).
  Glycerone phosphate <=> D-Glyceraldehyde 3-phosphate. D-Glyceraldehyde 3-phosphate <=> Glycerone phosphate (R01015, EC 5.3.1.1). Catalysed by triosephosphate isomerase (TIM): tpiA (ACNNMR_08885).
  D-Glyceraldehyde 3-phosphate <=> 3-Phospho-D-glyceroyl phosphate. D-Glyceraldehyde 3-phosphate + Orthophosphate + NAD+ <=> 3-Phospho-D-glyceroyl phosphate + NADH + H+ (R01061, EC 1.2.1.12). Catalysed by glyceraldehyde 3-phosphate dehydrogenase (phosphorylating): gap (ACNNMR_08895), gap (ACNNMR_41400).
  Phosphoenolpyruvate => Pyruvate. ATP + Pyruvate <=> ADP + Phosphoenolpyruvate (R00200, EC 2.7.1.40). Catalysed by pyruvate kinase: pyk (ACNNMR_09420), pyk (ACNNMR_30680).
  D-Fructose 1,6-bisphosphate => D-Fructose 6-phosphate. D-Fructose 1,6-bisphosphate + H2O <=> D-Fructose 6-phosphate + Orthophosphate (R00762, EC 3.1.3.11). Catalysed by fructose-1,6-bisphosphatase II: glpX (ACNNMR_28285).
  Pyruvate + Thiamin diphosphate => 2-(alpha-Hydroxyethyl)thiamine diphosphate. Pyruvate + Thiamin diphosphate <=> 2-(alpha-Hydroxyethyl)thiamine diphosphate + CO2 (R00014, EC 1.2.4.1). Catalysed by pyruvate dehydrogenase E1 component: aceE (ACNNMR_10510), aceE (ACNNMR_12380).
  2-(alpha-Hydroxyethyl)thiamine diphosphate + Enzyme N6-(lipoyl)lysine <=> [Dihydrolipoyllysine-residue acetyltransferase] S-acetyldihydrolipoyllysine + Thiamin diphosphate (R03270, EC 1.2.4.1). Catalysed by pyruvate dehydrogenase E1 component: aceE.
  Enzyme N6-(dihydrolipoyl)lysine <=> Enzyme N6-(lipoyl)lysine. Enzyme N6-(dihydrolipoyl)lysine + NAD+ <=> Enzyme N6-(lipoyl)lysine + NADH + H+ (R07618, EC 1.8.1.4). Catalysed by dihydrolipoyl dehydrogenase: lpdA (ACNNMR_10465), lpdA (ACNNMR_21785).
  beta-D-Glucose => beta-D-Glucose 6-phosphate. Polyphosphate + beta-D-Glucose <=> Polyphosphate + beta-D-Glucose 6-phosphate (R02187, EC 2.7.1.63). Catalysed by polyphosphate glucokinase: ppgK.
  Pyruvate <=> Phosphoenolpyruvate. ATP + Pyruvate + Orthophosphate <=> AMP + Phosphoenolpyruvate + Diphosphate (R00206, EC 2.7.9.1). Catalysed by pyruvate, orthophosphate dikinase: ppdK (ACNNMR_13210).
  Acetate => Acetyl-CoA. ATP + Acetate + CoA <=> AMP + Diphosphate + Acetyl-CoA (R00235, EC 6.2.1.1). Catalysed by acetyl-CoA synthetase: acs (ACNNMR_21305).
  Ethanol <=> Acetaldehyde. Ethanol + NAD+ <=> Acetaldehyde + NADH + H+ (R00754, EC 1.1.1.1). Catalysed by acetaldehyde dehydrogenase / alcohol dehydrogenase: adhE (ACNNMR_40745).
  D-Glucose 1-phosphate <=> alpha-D-Glucose 6-phosphate (R00959, EC 5.4.2.2). Catalysed by phosphoglucomutase: pgm (ACNNMR_01565).
